NAD/NADH phosphorylation and dephosphorylation

Organism: Thellungiella parvula
Source: TparvulaCyc enzyme list, placed on PMN pathways by enzyme name (computationally predicted pathway/genome database)

Identifier: PWY-5083
Pathway class: NAD Metabolism
Linked pathways: NAD+ -> NAD de novo biosynthesis I (from aspartate)
Evidence in the reference record: computational

Summary (from the reference record of this pathway):
General Background The pyridine nucleotides coenzymes NAD and NADP are omnipresent in all living organisms and are involved in a vast amount of reactions with an enormous variety of corresponding enzymes (>17% of all classified enzymes). The majority of these enzymes exhibit absolute stereospecificity, and use the coenzymes as acceptors for a hydride ion (H-) or an equivalent thereof originating from the reaction substrate. In most cases there is a specific interaction between the enzyme and the coenzyme, causing a change in the coenzyme stereochemistry. Based on this fact the pyridine nucleotide coenzymes are sometimes referred to as "cosubstrates" [PMID 3157549]. The dynamics and regulative aspects of both phosphorylation and desphosphorylation of NAD and NADH are not well understood. Whereas the importance of e.g. NAD(H) and NADP(H) is obvious through their close involvement in energy metabolism and reductive biosynthesis, their interconversion and the role of some of the participating enzymes requires further research. About This Pathway NAD kinases are found in all organisms indicating a crucial role for this enzyme. The enzymes have been discussed in the context of maintaining a physiological balance of reactive oxygen species (ROS) generated in mitochondria [PMID 15247403], where significant changes in the NADP+/NAD+ ratio arte observed upon oxidative stress [PMID 11337409]. On the other side a novel NADH kinase has been identified in Arabidopsis which is not associated with mitochondria and related metabolic processes. This NADH kinase has been discussed in connection with an increased metabolic flexibility of nicotinamide metabolism by uncoupling NADP+ synthesis from the redox status of the corresponding pool. However, further research is required to precisely describe its physiological role in the cell [PMID 15347288]. The interconversion of NAD+ to NAD(H) can be performed by two enzymes that are included in this pathway, the NAD(P) transhydrogenase (E.C. 1.6.1.1) where another pyridine nucleotide redox carrier is the acceptor of the hydride ion [PMID 10548498], and the NADH-ubiquinone oxidoreductase (E.C. 1.6.5.3), (also referred to as complex I), which couples oxidation of NAD(H) to the reduction of ubiquinone (and vice versa) [PMID 12837548]. The hydrolysis of NADP and NADPH in plants is carried out by corresponding phosphatases in dependence on the plant developmental stages and metabolic requirements. The NADP phosphatase activity correlates with the dormancy state of Avena sativa caryopses being involved in the maintenance of steady ratios of NADP and NADPH during seed imbibition, in spite of likewise increased NAD kinase activities [PMID 10944152]. While all of the processes and reactions mentioned so far are universal, the last two enzymes in this pathway have been described only in certain eukaryotic organisms. NADH kinase has been described only in green plants and several yeast species [PMID 15347288, 642063, 642066], and NADPH phosphatase was described only in Zea mays [PMID 16658848].

Reaction steps:
1. NAD+ + NADPH <=> NADH + NADP+ (EC 1.6.1.2, 1.6.1.1, 1.6.1.3; PYRNUTRANSHYDROGEN-RXN)
   no enzyme is linked to this step in the database
   follows step 3
2. NAD+ + ATP => H+ + NADP+ + ADP (EC 2.7.1, 2.7.1.23; NAD-KIN-RXN)
   enzyme: NAD kinase, encoded by TP3G19030, TP1G19160, TP5G33680
   follows step 3
3. NADP+ + H2O => NAD+ + phosphate (EC 3.1.3.108; RXN-5822; location: periplasm (sensu Gram-negative Bacteria), cytosol)
   no enzyme is linked to this step in the database
   follows step 1
4. 4 H+ [out] + NAD+ [in] + a ubiquinol <=> 5 H+ [in] + NADH [in] + a ubiquinone (EC 7.1.1.2; NADH-DEHYDROG-A-RXN; location: inner membrane (sensu Gram-negative Bacteria))
   enzyme: NADH:ubiquinone oxidoreductase (H+-transporting), encoded by TP_UN1596_001, TP_UN1854_001, TP3G16520, TP3G25270, TP3G25560, TP3G25570, TP3G25610, TP3G25630, TP3G25750, TP3G25780, TP3G25800, TP3G25870, TP3G25940, TP3G33600, TP4G10520, TP4G13950, TP4G15520, TP6G31830, TP6G34370, TP4G24480, TP6G38070, TP4G29630, TP5G00730, TP5G04900, TP7G15010, TP5G13330, TP7G18580, TP1G03460, TP5G20260, TP5G20290, TP5G22300, TP1G14840, TP1G17430, TP5G25940, TP7G25950, TP1G34390, TP1G36030, TP5G34060, TP2G13460, TP6G02490, TP2G16950, TP2G26590, TP2G29060, TP2G30220, TP3G02140, TP3G07060, TP6G15000, TP3G10480, TP_UN0736_001
   enzyme: NADH:ubiquinone oxidoreductase, encoded by TP6G27250, TP4G12550, TP6G34130, TP7G19610, TP5G17130, TP1G05950, TP7G26180, TP6G03920
5. NADH + ATP => H+ + NADPH + ADP (EC 2.7.1, 2.7.1.86; NADH-KINASE-RXN)
   no enzyme is linked to this step in the database
   follows step 6
6. NADPH + H2O => NADH + phosphate (EC 3.1.3; RXN-7703)
   no enzyme is linked to this step in the database
   follows step 4

Genes (60): TP3G19030, TP1G19160, TP5G33680, TP_UN1596_001, TP_UN1854_001, TP3G16520, TP3G25270, TP3G25560, TP3G25570, TP3G25610, TP3G25630, TP3G25750, TP3G25780, TP3G25800, TP3G25870, TP3G25940, TP3G33600, TP6G27250, TP4G10520, TP4G12550, TP4G13950, TP4G15520, TP6G31830, TP6G34130, TP6G34370, TP4G24480, TP6G38070, TP4G29630, TP5G00730, TP5G04900, TP7G15010, TP5G13330, TP7G18580, TP1G03460, TP7G19610, TP5G17130, TP1G05950, TP5G20260, TP5G20290, TP5G22300, TP1G14840, TP1G17430, TP5G25940, TP7G25950, TP7G26180, TP1G34390, TP1G36030, TP5G34060, TP2G13460, TP6G02490, TP2G16950, TP6G03920, TP2G26590, TP2G29060, TP2G30220, TP3G02140, TP3G07060, TP6G15000, TP3G10480, TP_UN0736_001
